DTDP-L-rhamnose biosynthesis in Algoriphagus formosus

Class: Carbohydrate biosynthesis. Proteins placed by automatic annotation (unreviewed entries).

Member: dTDP-4-dehydrorhamnose 3,5-epimerase (EC 5.1.3.13). Genes: rfbC (E1898_11030, A0A4R5UXW7)
  dTDP-4-dehydro-6-deoxy-alpha-D-glucose = dTDP-4-dehydro-beta-L-rhamnose [RHEA:16969]
Member: dTDP-4-dehydrorhamnose reductase (EC 1.1.1.133). Genes: E1898_02110 (A0A4R5VCW0)
  dTDP-beta-L-rhamnose + NADP(+) = dTDP-4-dehydro-beta-L-rhamnose + NADPH + H(+) [RHEA:21796]
